AGORA2 Coprococcus eutactus ERR1204040: Fatty acid synthesis
Organism: Coprococcus eutactus ERR1204040
98 reactions and 12 genes.

1. 3-oxoacyl-[acyl-carrier-protein] synthase (n-C10:0) (3OAS100), EC 2.3.1.41
   proton + Malonyl-[acyl-carrier protein] + Octanoyl-ACP (n-C8:0ACP) → 3-Oxodecanoyl-[acyl-carrier protein] + acyl carrier protein + Carbon dioxide  (cytosol)
   Genes: ERR1204040.contigs.RAST.CDS.2296 and (ERR1204040.contigs.RAST.CDS.2299 or ERR1204040.contigs.RAST.CDS.877)

2. 3-oxoacyl-[acyl-carrier-protein] reductase (n-C10:0) (3OAR100), EC 1.1.1.100
   3-Oxodecanoyl-[acyl-carrier protein] + proton + Nicotinamide adenine dinucleotide phosphate - reduced ⇌ (R)-3-Hydroxydecanoyl-[acyl-carrier protein] + Nicotinamide adenine dinucleotide phosphate  (cytosol)
   Genes: ERR1204040.contigs.RAST.CDS.1625 or ERR1204040.contigs.RAST.CDS.873 or ERR1204040.contigs.RAST.CDS.136 or ERR1204040.contigs.RAST.CDS.560

3. 10-methyl-undecanoyl-ACPmalonyl-[acyl-carrier-protein] C-acyltransferase (decarboxylating) (3OAS10M11), EC 2.3.1.41
   10-methyl-undecanoyl-ACP + proton + Malonyl-[acyl-carrier protein] → 12-methyl-3-oxo-tridecanoyl-ACP + acyl carrier protein + Carbon dioxide  (cytosol)
   Genes: (ERR1204040.contigs.RAST.CDS.2299 or ERR1204040.contigs.RAST.CDS.877) and ERR1204040.contigs.RAST.CDS.2296

4. 12-methyl-3-oxo-tridecanoyl-ACPNADP+ oxidoreductase (3OAR12M13), EC 1.1.1.100
   12-methyl-3-oxo-tridecanoyl-ACP + proton + Nicotinamide adenine dinucleotide phosphate - reduced ⇌ 12-methyl-3-hydroxy-tridecanoyl-ACP + Nicotinamide adenine dinucleotide phosphate  (cytosol)
   Genes: ERR1204040.contigs.RAST.CDS.873 or ERR1204040.contigs.RAST.CDS.1625 or ERR1204040.contigs.RAST.CDS.136 or ERR1204040.contigs.RAST.CDS.560

5. 3-oxoacyl-[acyl-carrier-protein] synthase (n-C12:0) (3OAS120), EC 2.3.1.41
   Decanoyl-ACP (n-C10:0ACP) + proton + Malonyl-[acyl-carrier protein] → 3-Oxododecanoyl-[acyl-carrier protein] + acyl carrier protein + Carbon dioxide  (cytosol)
   Genes: (ERR1204040.contigs.RAST.CDS.2299 or ERR1204040.contigs.RAST.CDS.877) and ERR1204040.contigs.RAST.CDS.2296

6. 3-oxoacyl-[acyl-carrier-protein] reductase (n-C12:0) (3OAR120), EC 1.1.1.100
   3-Oxododecanoyl-[acyl-carrier protein] + proton + Nicotinamide adenine dinucleotide phosphate - reduced ⇌ (R)-3-Hydroxydodecanoyl-[acyl-carrier protein] + Nicotinamide adenine dinucleotide phosphate  (cytosol)
   Genes: ERR1204040.contigs.RAST.CDS.873 or ERR1204040.contigs.RAST.CDS.1625 or ERR1204040.contigs.RAST.CDS.136 or ERR1204040.contigs.RAST.CDS.560

7. 12-methyl-tridecanoyl-ACPmalonyl-[acyl-carrier-protein] C-acyltransferase (decarboxylating) (3OAS12M13), EC 2.3.1.41
   12-methyl-tridecanoyl-ACP + proton + Malonyl-[acyl-carrier protein] → 14-methyl-3-oxo-pentadecanoyl-ACP + acyl carrier protein + Carbon dioxide  (cytosol)
   Genes: ERR1204040.contigs.RAST.CDS.2296 and (ERR1204040.contigs.RAST.CDS.877 or ERR1204040.contigs.RAST.CDS.2299)

8. 14-methyl-3-oxo-pentadecanoyl-ACPNADP+ oxidoreductase (3OAR14M15), EC 1.1.1.100
   14-methyl-3-oxo-pentadecanoyl-ACP + proton + Nicotinamide adenine dinucleotide phosphate - reduced ⇌ 14-methyl-3-hydroxy-pentadecanoyl-ACP + Nicotinamide adenine dinucleotide phosphate  (cytosol)
   Genes: ERR1204040.contigs.RAST.CDS.1625 or ERR1204040.contigs.RAST.CDS.873 or ERR1204040.contigs.RAST.CDS.560 or ERR1204040.contigs.RAST.CDS.136

9. 3-oxoacyl-[acyl-carrier-protein] synthase (n-C14:0) (3OAS140), EC 2.3.1.41
   Dodecanoyl-ACP (n-C12:0ACP) + proton + Malonyl-[acyl-carrier protein] → 3-Oxotetradecanoyl-[acyl-carrier protein] + acyl carrier protein + Carbon dioxide  (cytosol)
   Genes: ERR1204040.contigs.RAST.CDS.2296 and (ERR1204040.contigs.RAST.CDS.877 or ERR1204040.contigs.RAST.CDS.2299)

10. 3-oxoacyl-[acyl-carrier-protein] reductase (n-C14:0) (3OAR140), EC 1.1.1.100
   3-Oxotetradecanoyl-[acyl-carrier protein] + proton + Nicotinamide adenine dinucleotide phosphate - reduced ⇌ (R)-3-Hydroxytetradecanoyl-[acyl-carrier protein] + Nicotinamide adenine dinucleotide phosphate  (cytosol)
   Genes: ERR1204040.contigs.RAST.CDS.136 or ERR1204040.contigs.RAST.CDS.560 or ERR1204040.contigs.RAST.CDS.873 or ERR1204040.contigs.RAST.CDS.1625

11. 3-oxoacyl-[acyl-carrier-protein] synthase (n-C16:0) (3OAS160), EC 2.3.1.41
   proton + Malonyl-[acyl-carrier protein] + Myristoyl-ACP (n-C14:0ACP) → 3-Oxohexadecanoyl-[acyl-carrier protein] + acyl carrier protein + Carbon dioxide  (cytosol)
   Genes: (ERR1204040.contigs.RAST.CDS.877 or ERR1204040.contigs.RAST.CDS.2299) and ERR1204040.contigs.RAST.CDS.2296

12. 3-oxoacyl-[acyl-carrier-protein] reductase (n-C16:0) (3OAR160), EC 1.1.1.100
   3-Oxohexadecanoyl-[acyl-carrier protein] + proton + Nicotinamide adenine dinucleotide phosphate - reduced ⇌ R-3-hydroxypalmitoyl-[acyl-carrier protein] + Nicotinamide adenine dinucleotide phosphate  (cytosol)
   Genes: ERR1204040.contigs.RAST.CDS.873 or ERR1204040.contigs.RAST.CDS.1625 or ERR1204040.contigs.RAST.CDS.136 or ERR1204040.contigs.RAST.CDS.560

13. 3-oxoacyl-[acyl-carrier-protein] synthase (n-C18:0) (3OAS180), EC 2.3.1.41
   proton + Malonyl-[acyl-carrier protein] + Palmitoyl-ACP (n-C16:0ACP) → 3-Oxooctadecanoyl-[acyl-carrier protein] + acyl carrier protein + Carbon dioxide  (cytosol)
   Genes: ERR1204040.contigs.RAST.CDS.2296 and (ERR1204040.contigs.RAST.CDS.877 or ERR1204040.contigs.RAST.CDS.2299)

14. 3-oxoacyl-[acyl-carrier-protein] reductase (n-C18:0) (3OAR180), EC 1.1.1.100
   3-Oxooctadecanoyl-[acyl-carrier protein] + proton + Nicotinamide adenine dinucleotide phosphate - reduced ⇌ (R)-3-Hydroxyoctadecanoyl-[acyl-carrier protein] + Nicotinamide adenine dinucleotide phosphate  (cytosol)
   Genes: ERR1204040.contigs.RAST.CDS.1625 or ERR1204040.contigs.RAST.CDS.873 or ERR1204040.contigs.RAST.CDS.560 or ERR1204040.contigs.RAST.CDS.136

15. 2-methylpropionyl-ACPmalonyl-[acyl-carrier-protein] C-acyltransferase (decarboxylating) (3OAS2M3), EC 2.3.1.41
   2-methylpropionyl-ACP,isobutyryl-ACP + proton + Malonyl-[acyl-carrier protein] → 4-methyl-3-oxo-pentanoyl-ACP + acyl carrier protein + Carbon dioxide  (cytosol)
   Genes: ERR1204040.contigs.RAST.CDS.2296 and (ERR1204040.contigs.RAST.CDS.2299 or ERR1204040.contigs.RAST.CDS.877)

16. 4-methyl-3-oxo-pentanoyl-ACPNADP+ oxidoreductase (3OAR4M5), EC 1.1.1.100
   4-methyl-3-oxo-pentanoyl-ACP + proton + Nicotinamide adenine dinucleotide phosphate - reduced ⇌ 4-methyl-3-hydroxy-pentanoyl-ACP + Nicotinamide adenine dinucleotide phosphate  (cytosol)
   Genes: ERR1204040.contigs.RAST.CDS.873 or ERR1204040.contigs.RAST.CDS.1625 or ERR1204040.contigs.RAST.CDS.136 or ERR1204040.contigs.RAST.CDS.560

17. 3-methylbutanoyl-ACPmalonyl-[acyl-carrier-protein] C-acyltransferase (decarboxylating) (3OAS3M4), EC 2.3.1.41
   3-methylbutanoyl-ACP,isovaleryl-ACP + proton + Malonyl-[acyl-carrier protein] → 5-methyl-3-oxo-hexanoyl-ACP + acyl carrier protein + Carbon dioxide  (cytosol)
   Genes: (ERR1204040.contigs.RAST.CDS.877 or ERR1204040.contigs.RAST.CDS.2299) and ERR1204040.contigs.RAST.CDS.2296

18. 5-methyl-3-oxo-hexanoyl-ACPNADP+ oxidoreductase (3OAR5M6), EC 1.1.1.100
   5-methyl-3-oxo-hexanoyl-ACP + proton + Nicotinamide adenine dinucleotide phosphate - reduced ⇌ 5-methyl-3-hydroxy-hexanoyl-ACP + Nicotinamide adenine dinucleotide phosphate  (cytosol)
   Genes: ERR1204040.contigs.RAST.CDS.560 or ERR1204040.contigs.RAST.CDS.136 or ERR1204040.contigs.RAST.CDS.873 or ERR1204040.contigs.RAST.CDS.1625

19. 5-methyl-3-hydroxy-hexanoyl-ACP hydro-lyase (3HAD5M6), EC 4.2.1.59
   5-methyl-3-hydroxy-hexanoyl-ACP → 5-methyl-trans-hex-2-enoyl-ACP + Water  (cytosol)

20. 5-methyl-trans-hex-2-enoyl-ACPNAD+ oxidoreductase (A-specific) (EAR5M6x), EC 1.3.1.9
   5-methyl-trans-hex-2-enoyl-ACP + proton + Nicotinamide adenine dinucleotide - reduced → 5-methyl-hexanoyl-ACP + Nicotinamide adenine dinucleotide  (cytosol)

21. 5-methyl-hexanoyl-ACPmalonyl-[acyl-carrier-protein] C-acyltransferase (decarboxylating) (3OAS5M6), EC 2.3.1.41
   5-methyl-hexanoyl-ACP + proton + Malonyl-[acyl-carrier protein] → 7-methyl-3-oxo-octanoyl-ACP + acyl carrier protein + Carbon dioxide  (cytosol)
   Genes: ERR1204040.contigs.RAST.CDS.2296 and (ERR1204040.contigs.RAST.CDS.877 or ERR1204040.contigs.RAST.CDS.2299)

22. 7-methyl-3-oxo-octanoyl-ACPNADP+ oxidoreductase (3OAR7M8), EC 1.1.1.100
   7-methyl-3-oxo-octanoyl-ACP + proton + Nicotinamide adenine dinucleotide phosphate - reduced ⇌ 7-methyl-3-hydroxy-octanoyl-ACP + Nicotinamide adenine dinucleotide phosphate  (cytosol)
   Genes: ERR1204040.contigs.RAST.CDS.873 or ERR1204040.contigs.RAST.CDS.1625 or ERR1204040.contigs.RAST.CDS.560 or ERR1204040.contigs.RAST.CDS.136

23. 7-methyl-3-hydroxy-octanoyl-ACP hydro-lyase (3HAD7M8), EC 4.2.1.59
   7-methyl-3-hydroxy-octanoyl-ACP → 7-methyl-trans-oct-2-enoyl-ACP + Water  (cytosol)

24. 7-methyl-trans-oct-2-enoyl-ACPNAD+ oxidoreductase (A-specific) (EAR7M8x), EC 1.3.1.9
   7-methyl-trans-oct-2-enoyl-ACP + proton + Nicotinamide adenine dinucleotide - reduced → 7-methyl-octanoyl-ACP + Nicotinamide adenine dinucleotide  (cytosol)

25. 7-methyl-octanoyl-ACPmalonyl-[acyl-carrier-protein] C-acyltransferase (decarboxylating) (3OAS7M8), EC 2.3.1.41
   7-methyl-octanoyl-ACP + proton + Malonyl-[acyl-carrier protein] → 9-methyl-3-oxo-decanoyl-ACP + acyl carrier protein + Carbon dioxide  (cytosol)
   Genes: ERR1204040.contigs.RAST.CDS.2296 and (ERR1204040.contigs.RAST.CDS.2299 or ERR1204040.contigs.RAST.CDS.877)

26. 9-methyl-3-oxo-decanoyl-ACPNADP+ oxidoreductase (3OAR9M10), EC 1.1.1.100
   9-methyl-3-oxo-decanoyl-ACP + proton + Nicotinamide adenine dinucleotide phosphate - reduced ⇌ 9-methyl-3-hydroxy-decanoyl-ACP + Nicotinamide adenine dinucleotide phosphate  (cytosol)
   Genes: ERR1204040.contigs.RAST.CDS.560 or ERR1204040.contigs.RAST.CDS.136 or ERR1204040.contigs.RAST.CDS.1625 or ERR1204040.contigs.RAST.CDS.873

27. 9-methyl-3-hydroxy-decanoyl-ACP hydro-lyase (3HAD9M10), EC 4.2.1.59
   9-methyl-3-hydroxy-decanoyl-ACP → 9-methyl-trans-dec-2-enoyl-ACP + Water  (cytosol)

28. 9-methyl-trans-dec-2-enoyl-ACPNAD+ oxidoreductase (A-specific) (EAR9M10x), EC 1.3.1.9
   9-methyl-trans-dec-2-enoyl-ACP + proton + Nicotinamide adenine dinucleotide - reduced → 9-methyl-decanoyl-ACP + Nicotinamide adenine dinucleotide  (cytosol)

29. 9-methyl-decanoyl-ACPmalonyl-[acyl-carrier-protein] C-acyltransferase (decarboxylating) (3OAS9M10), EC 2.3.1.41
   9-methyl-decanoyl-ACP + proton + Malonyl-[acyl-carrier protein] → 11-methyl-3-oxo-dodecanoyl-ACP + acyl carrier protein + Carbon dioxide  (cytosol)
   Genes: ERR1204040.contigs.RAST.CDS.2296 and (ERR1204040.contigs.RAST.CDS.877 or ERR1204040.contigs.RAST.CDS.2299)

30. 11-methyl-3-oxo-dodecanoyl-ACPNADP+ oxidoreductase (3OAR11M12), EC 1.1.1.100
   11-methyl-3-oxo-dodecanoyl-ACP + proton + Nicotinamide adenine dinucleotide phosphate - reduced ⇌ 11-methyl-3-hydroxy-dodecanoyl-ACP + Nicotinamide adenine dinucleotide phosphate  (cytosol)
   Genes: ERR1204040.contigs.RAST.CDS.873 or ERR1204040.contigs.RAST.CDS.1625 or ERR1204040.contigs.RAST.CDS.560 or ERR1204040.contigs.RAST.CDS.136

31. 11-methyl-3-hydroxy-dodecanoyl-ACP hydro-lyase (3HAD11M12), EC 4.2.1.59
   11-methyl-3-hydroxy-dodecanoyl-ACP → 11-methyl-trans-dodec-2-enoyl-ACP + Water  (cytosol)

32. 11-methyl-trans-dodec-2-enoyl-ACPNAD+ oxidoreductase (A-specific) (EAR11M12x), EC 1.3.1.9
   11-methyl-trans-dodec-2-enoyl-ACP + proton + Nicotinamide adenine dinucleotide - reduced → 11-methyl-dodecanoyl-ACP + Nicotinamide adenine dinucleotide  (cytosol)

33. 11-methyl-dodecanoyl-ACPmalonyl-[acyl-carrier-protein] C-acyltransferase (decarboxylating) (3OAS11M12), EC 2.3.1.41
   11-methyl-dodecanoyl-ACP + proton + Malonyl-[acyl-carrier protein] → 13-methyl-3-oxo-tetra-decanoyl-ACP + acyl carrier protein + Carbon dioxide  (cytosol)
   Genes: (ERR1204040.contigs.RAST.CDS.2299 or ERR1204040.contigs.RAST.CDS.877) and ERR1204040.contigs.RAST.CDS.2296

34. 13-methyl-3-oxo-tetra-decanoyl-ACPNADP+ oxidoreductase (3OAR13M14), EC 1.1.1.100
   13-methyl-3-oxo-tetra-decanoyl-ACP + proton + Nicotinamide adenine dinucleotide phosphate - reduced ⇌ 13-methyl-3-hydroxy-tetra-decanoyl-ACP + Nicotinamide adenine dinucleotide phosphate  (cytosol)
   Genes: ERR1204040.contigs.RAST.CDS.1625 or ERR1204040.contigs.RAST.CDS.873 or ERR1204040.contigs.RAST.CDS.560 or ERR1204040.contigs.RAST.CDS.136

35. 13-methyl-3-hydroxy-tetra-decanoyl-ACP hydro-lyase (3HAD13M14), EC 4.2.1.59
   13-methyl-3-hydroxy-tetra-decanoyl-ACP → 13-methyl-trans-tetra-dec-2-enoyl-ACP + Water  (cytosol)

36. 13-methyl-trans-tetra-dec-2-enoyl-ACPNAD+ oxidoreductase (A-specific) (EAR13M14x), EC 1.3.1.9
   13-methyl-trans-tetra-dec-2-enoyl-ACP + proton + Nicotinamide adenine dinucleotide - reduced → 13-methyl-tetra-decanoyl-ACP + Nicotinamide adenine dinucleotide  (cytosol)

37. 13-methyl-tetra-decanoyl-ACPmalonyl-[acyl-carrier-protein] C-acyltransferase (decarboxylating) (3OAS13M14), EC 2.3.1.41
   13-methyl-tetra-decanoyl-ACP + proton + Malonyl-[acyl-carrier protein] → 15-methyl-3-oxo-hexa-decanoyl-ACP + acyl carrier protein + Carbon dioxide  (cytosol)
   Genes: (ERR1204040.contigs.RAST.CDS.2299 or ERR1204040.contigs.RAST.CDS.877) and ERR1204040.contigs.RAST.CDS.2296

38. 15-methyl-3-oxo-hexa-decanoyl-ACPNADP+ oxidoreductase (3OAR15M16), EC 1.1.1.100
   15-methyl-3-oxo-hexa-decanoyl-ACP + proton + Nicotinamide adenine dinucleotide phosphate - reduced ⇌ 15-methyl-3-hydroxy-hexa-decanoyl-ACP + Nicotinamide adenine dinucleotide phosphate  (cytosol)
   Genes: ERR1204040.contigs.RAST.CDS.873 or ERR1204040.contigs.RAST.CDS.1625 or ERR1204040.contigs.RAST.CDS.136 or ERR1204040.contigs.RAST.CDS.560

39. 15-methyl-3-hydroxy-hexa-decanoyl-ACP hydro-lyase (3HAD15M16), EC 4.2.1.59
   15-methyl-3-hydroxy-hexa-decanoyl-ACP → 15-methyl-trans-hexa-dec-2-enoyl-ACP + Water  (cytosol)

40. 15-methyl-trans-hexa-dec-2-enoyl-ACPNAD+ oxidoreductase (A-specific) (EAR15M16x), EC 1.3.1.9
   15-methyl-trans-hexa-dec-2-enoyl-ACP + proton + Nicotinamide adenine dinucleotide - reduced → 15-methyl-hexa-decanoyl-ACP + Nicotinamide adenine dinucleotide  (cytosol)

41. 4-methyl-3-oxo-hexanoyl-ACPmalonyl-[acyl-carrier-protein] C-acyltransferase (decarboxylating) (3OAS4M3O6), EC 2.3.1.41
   2-methylbutanoyl-ACP,2-methylbutyryl-ACP + proton + Malonyl-[acyl-carrier protein] → 4-methyl-3-oxo-hexanoyl-ACP + acyl carrier protein + Carbon dioxide  (cytosol)
   Genes: ERR1204040.contigs.RAST.CDS.2296 and (ERR1204040.contigs.RAST.CDS.2299 or ERR1204040.contigs.RAST.CDS.877)

42. 4-methyl-3-oxo-hexanoyl-ACPNADP+ oxidoreductase (3OAR4M6), EC 1.1.1.100
   4-methyl-3-oxo-hexanoyl-ACP + proton + Nicotinamide adenine dinucleotide phosphate - reduced ⇌ 4-methyl-3-hydroxy-hexanoyl-ACP + Nicotinamide adenine dinucleotide phosphate  (cytosol)
   Genes: ERR1204040.contigs.RAST.CDS.873 or ERR1204040.contigs.RAST.CDS.1625 or ERR1204040.contigs.RAST.CDS.560 or ERR1204040.contigs.RAST.CDS.136

43. 4-methyl-3-hydroxy-hexanoyl-ACP hydro-lyase (3HAD4M6), EC 4.2.1.59
   4-methyl-3-hydroxy-hexanoyl-ACP → 4-methyl-trans-hex-2-enoyl-ACP + Water  (cytosol)

44. 4-methyl-trans-hex-2-enoyl-ACPNAD+ oxidoreductase (A-specific) (EAR4M6x), EC 1.3.1.9
   4-methyl-trans-hex-2-enoyl-ACP + proton + Nicotinamide adenine dinucleotide - reduced → 4-methyl-hexanoyl-ACP + Nicotinamide adenine dinucleotide  (cytosol)

45. 4-methyl-hexanoyl-ACPmalonyl-[acyl-carrier-protein] C-acyltransferase (decarboxylating) (3OAS4M6), EC 2.3.1.41
   4-methyl-hexanoyl-ACP + proton + Malonyl-[acyl-carrier protein] → 6-methyl-3-oxo-octanoyl-ACP + acyl carrier protein + Carbon dioxide  (cytosol)
   Genes: (ERR1204040.contigs.RAST.CDS.877 or ERR1204040.contigs.RAST.CDS.2299) and ERR1204040.contigs.RAST.CDS.2296

46. 6-methyl-3-oxo-octanoyl-ACPNADP+ oxidoreductase (3OAR6M8), EC 1.1.1.100
   6-methyl-3-oxo-octanoyl-ACP + proton + Nicotinamide adenine dinucleotide phosphate - reduced ⇌ 6-methyl-3-hydroxy-octanoyl-ACP + Nicotinamide adenine dinucleotide phosphate  (cytosol)
   Genes: ERR1204040.contigs.RAST.CDS.1625 or ERR1204040.contigs.RAST.CDS.873 or ERR1204040.contigs.RAST.CDS.136 or ERR1204040.contigs.RAST.CDS.560

47. 6-methyl-3-hydroxy-octanoyl-ACP hydro-lyase (3HAD6M8), EC 4.2.1.59
   6-methyl-3-hydroxy-octanoyl-ACP → 6-methyl-trans-oct-2-enoyl-ACP + Water  (cytosol)

48. 6-methyl-trans-oct-2-enoyl-ACPNAD+ oxidoreductase (A-specific) (EAR6M8x), EC 1.3.1.9
   6-methyl-trans-oct-2-enoyl-ACP + proton + Nicotinamide adenine dinucleotide - reduced → 6-methyl-octanoyl-ACP + Nicotinamide adenine dinucleotide  (cytosol)

49. 6-methyl-octanoyl-ACPmalonyl-[acyl-carrier-protein] C-acyltransferase (decarboxylating) (3OAS6M8), EC 2.3.1.41
   6-methyl-octanoyl-ACP + proton + Malonyl-[acyl-carrier protein] → 8-methyl-3-oxo-decanoyl-ACP + acyl carrier protein + Carbon dioxide  (cytosol)
   Genes: (ERR1204040.contigs.RAST.CDS.2299 or ERR1204040.contigs.RAST.CDS.877) and ERR1204040.contigs.RAST.CDS.2296

50. 8-methyl-3-oxo-decanoyl-ACPNADP+ oxidoreductase (3OAR8M10), EC 1.1.1.100
   8-methyl-3-oxo-decanoyl-ACP + proton + Nicotinamide adenine dinucleotide phosphate - reduced ⇌ 8-methyl-3-hydroxy-decanoyl-ACP + Nicotinamide adenine dinucleotide phosphate  (cytosol)
   Genes: ERR1204040.contigs.RAST.CDS.136 or ERR1204040.contigs.RAST.CDS.560 or ERR1204040.contigs.RAST.CDS.873 or ERR1204040.contigs.RAST.CDS.1625

51. 8-methyl-3-hydroxy-decanoyl-ACP hydro-lyase (3HAD8M10), EC 4.2.1.59
   8-methyl-3-hydroxy-decanoyl-ACP → 8-methyl-trans-dec-2-enoyl-ACP + Water  (cytosol)

52. 8-methyl-trans-dec-2-enoyl-ACPNAD+ oxidoreductase (A-specific) (EAR8M10x), EC 1.3.1.9
   8-methyl-trans-dec-2-enoyl-ACP + proton + Nicotinamide adenine dinucleotide - reduced → 8-methyl-decanoyl-ACP + Nicotinamide adenine dinucleotide  (cytosol)

53. 8-methyl-decanoyl-ACPmalonyl-[acyl-carrier-protein] C-acyltransferase (decarboxylating) (3OAS8M10), EC 2.3.1.41
   8-methyl-decanoyl-ACP + proton + Malonyl-[acyl-carrier protein] → 10-methyl-3-oxo-dodecanoyl-ACP + acyl carrier protein + Carbon dioxide  (cytosol)
   Genes: ERR1204040.contigs.RAST.CDS.2296 and (ERR1204040.contigs.RAST.CDS.2299 or ERR1204040.contigs.RAST.CDS.877)

54. 10-methyl-3-oxo-dodecanoyl-ACPNADP+ oxidoreductase (3OAR10M12), EC 1.1.1.100
   10-methyl-3-oxo-dodecanoyl-ACP + proton + Nicotinamide adenine dinucleotide phosphate - reduced ⇌ 10-methyl-3-hydroxy-dodecanoyl-ACP + Nicotinamide adenine dinucleotide phosphate  (cytosol)
   Genes: ERR1204040.contigs.RAST.CDS.1625 or ERR1204040.contigs.RAST.CDS.873 or ERR1204040.contigs.RAST.CDS.136 or ERR1204040.contigs.RAST.CDS.560

55. 10-methyl-3-hydroxy-dodecanoyl-ACP hydro-lyase (3HAD10M12), EC 4.2.1.59
   10-methyl-3-hydroxy-dodecanoyl-ACP → 10-methyl-trans-dodec-2-enoyl-ACP + Water  (cytosol)

56. 10-methyl-trans-dodec-2-enoyl-ACPNAD+ oxidoreductase (A-specific) (EAR10M12x), EC 1.3.1.9
   10-methyl-trans-dodec-2-enoyl-ACP + proton + Nicotinamide adenine dinucleotide - reduced → 10-methyl-dodecanoyl-ACP + Nicotinamide adenine dinucleotide  (cytosol)

57. 10-methyl-dodecanoyl-ACPmalonyl-[acyl-carrier-protein] C-acyltransferase (decarboxylating) (3OAS10M12), EC 2.3.1.41
   10-methyl-dodecanoyl-ACP + proton + Malonyl-[acyl-carrier protein] → 12-methyl-3-oxo-tetra-decanoyl-ACP + acyl carrier protein + Carbon dioxide  (cytosol)
   Genes: ERR1204040.contigs.RAST.CDS.2296 and (ERR1204040.contigs.RAST.CDS.2299 or ERR1204040.contigs.RAST.CDS.877)

58. 12-methyl-3-oxo-tetra-decanoyl-ACPNADP+ oxidoreductase (3OAR12M14), EC 1.1.1.100
   12-methyl-3-oxo-tetra-decanoyl-ACP + proton + Nicotinamide adenine dinucleotide phosphate - reduced ⇌ 12-methyl-3-hydroxy-tetra-decanoyl-ACP + Nicotinamide adenine dinucleotide phosphate  (cytosol)
   Genes: ERR1204040.contigs.RAST.CDS.560 or ERR1204040.contigs.RAST.CDS.136 or ERR1204040.contigs.RAST.CDS.1625 or ERR1204040.contigs.RAST.CDS.873

59. 12-methyl-3-hydroxy-tetra-decanoyl-ACP hydro-lyase (3HAD12M14), EC 4.2.1.59
   12-methyl-3-hydroxy-tetra-decanoyl-ACP → 12-methyl-trans-tetra-dec-2-enoyl-ACP + Water  (cytosol)

60. 12-methyl-trans-tetra-dec-2-enoyl-ACPNAD+ oxidoreductase (A-specific) (EAR12M14x), EC 1.3.1.9
   12-methyl-trans-tetra-dec-2-enoyl-ACP + proton + Nicotinamide adenine dinucleotide - reduced → 12-methyl-tetra-decanoyl-ACP + Nicotinamide adenine dinucleotide  (cytosol)

61. 12-methyl-tetra-decanoyl-ACPmalonyl-[acyl-carrier-protein] C-acyltransferase (decarboxylating) (3OAS12M14), EC 2.3.1.41
   12-methyl-tetra-decanoyl-ACP + proton + Malonyl-[acyl-carrier protein] → 14-methyl-3-oxo-hexa-decanoyl-ACP + acyl carrier protein + Carbon dioxide  (cytosol)
   Genes: ERR1204040.contigs.RAST.CDS.2296 and (ERR1204040.contigs.RAST.CDS.877 or ERR1204040.contigs.RAST.CDS.2299)

62. 14-methyl-3-oxo-hexa-decanoyl-ACPNADP+ oxidoreductase (3OAR14M16), EC 1.1.1.100
   14-methyl-3-oxo-hexa-decanoyl-ACP + proton + Nicotinamide adenine dinucleotide phosphate - reduced ⇌ 14-methyl-3-hydroxy-hexa-decanoyl-ACP + Nicotinamide adenine dinucleotide phosphate  (cytosol)
   Genes: ERR1204040.contigs.RAST.CDS.136 or ERR1204040.contigs.RAST.CDS.560 or ERR1204040.contigs.RAST.CDS.873 or ERR1204040.contigs.RAST.CDS.1625

63. 14-methyl-3-hydroxy-hexa-decanoyl-ACP hydro-lyase (3HAD14M16), EC 4.2.1.59
   14-methyl-3-hydroxy-hexa-decanoyl-ACP → 14-methyl-trans-hexa-dec-2-enoyl-ACP + Water  (cytosol)

64. 14-methyl-trans-hexa-dec-2-enoyl-ACPNAD+ oxidoreductase (A-specific) (EAR14M16x), EC 1.3.1.9
   14-methyl-trans-hexa-dec-2-enoyl-ACP + proton + Nicotinamide adenine dinucleotide - reduced → 14-methyl-hexa-decanoyl-ACP + Nicotinamide adenine dinucleotide  (cytosol)

65. 4-methyl-pentanoyl-ACPmalonyl-[acyl-carrier-protein] C-acyltransferase (decarboxylating) (3OAS4M5), EC 2.3.1.41
   4-methyl-pentanoyl-ACP + proton + Malonyl-[acyl-carrier protein] → 6-methyl-3-oxo-heptanoyl-ACP + acyl carrier protein + Carbon dioxide  (cytosol)
   Genes: ERR1204040.contigs.RAST.CDS.2296 and (ERR1204040.contigs.RAST.CDS.2299 or ERR1204040.contigs.RAST.CDS.877)

66. 6-methyl-3-oxo-heptanoyl-ACPNADP+ oxidoreductase (3OAR6M7), EC 1.1.1.100
   6-methyl-3-oxo-heptanoyl-ACP + proton + Nicotinamide adenine dinucleotide phosphate - reduced ⇌ 6-methyl-3-hydroxy-heptanoyl-ACP + Nicotinamide adenine dinucleotide phosphate  (cytosol)
   Genes: ERR1204040.contigs.RAST.CDS.136 or ERR1204040.contigs.RAST.CDS.560 or ERR1204040.contigs.RAST.CDS.1625 or ERR1204040.contigs.RAST.CDS.873

67. 3-oxoacyl-[acyl-carrier-protein] synthase (n-C6:0) (3OAS60), EC 2.3.1.41
   Butyryl-ACP (n-C4:0ACP) + proton + Malonyl-[acyl-carrier protein] → 3-Oxohexanoyl-[acyl-carrier protein] + acyl carrier protein + Carbon dioxide  (cytosol)
   Genes: (ERR1204040.contigs.RAST.CDS.877 or ERR1204040.contigs.RAST.CDS.2299) and ERR1204040.contigs.RAST.CDS.2296

68. 3-oxoacyl-[acyl-carrier-protein] reductase (n-C6:0) (3OAR60), EC 1.1.1.100
   3-Oxohexanoyl-[acyl-carrier protein] + proton + Nicotinamide adenine dinucleotide phosphate - reduced ⇌ (R)-3-Hydroxyhexanoyl-[acyl-carrier protein] + Nicotinamide adenine dinucleotide phosphate  (cytosol)
   Genes: ERR1204040.contigs.RAST.CDS.560 or ERR1204040.contigs.RAST.CDS.136 or ERR1204040.contigs.RAST.CDS.873 or ERR1204040.contigs.RAST.CDS.1625

69. 6-methyl-heptanoyl-ACPmalonyl-[acyl-carrier-protein] C-acyltransferase (decarboxylating) (3OAS6M7), EC 2.3.1.41
   6-methyl-heptanoyl-ACP + proton + Malonyl-[acyl-carrier protein] → 8-methyl-3-oxo-nonanoyl-ACP + acyl carrier protein + Carbon dioxide  (cytosol)
   Genes: (ERR1204040.contigs.RAST.CDS.877 or ERR1204040.contigs.RAST.CDS.2299) and ERR1204040.contigs.RAST.CDS.2296

70. 8-methyl-3-oxo-nonanoyl-ACPNADP+ oxidoreductase (3OAR8M9), EC 1.1.1.100
   8-methyl-3-oxo-nonanoyl-ACP + proton + Nicotinamide adenine dinucleotide phosphate - reduced ⇌ 8-methyl-3-hydroxy-nonanoyl-ACP + Nicotinamide adenine dinucleotide phosphate  (cytosol)
   Genes: ERR1204040.contigs.RAST.CDS.873 or ERR1204040.contigs.RAST.CDS.1625 or ERR1204040.contigs.RAST.CDS.560 or ERR1204040.contigs.RAST.CDS.136

71. 3-oxoacyl-[acyl-carrier-protein] synthase (n-C8:0) (3OAS80), EC 2.3.1.41
   proton + Hexanoyl-ACP (n-C6:0ACP) + Malonyl-[acyl-carrier protein] → 3-Oxooctanoyl-[acyl-carrier protein] + acyl carrier protein + Carbon dioxide  (cytosol)
   Genes: ERR1204040.contigs.RAST.CDS.2296 and (ERR1204040.contigs.RAST.CDS.877 or ERR1204040.contigs.RAST.CDS.2299)

72. 3-oxoacyl-[acyl-carrier-protein] reductase (n-C8:0) (3OAR80), EC 1.1.1.100
   3-Oxooctanoyl-[acyl-carrier protein] + proton + Nicotinamide adenine dinucleotide phosphate - reduced ⇌ (R)-3-Hydroxyoctanoyl-[acyl-carrier protein] + Nicotinamide adenine dinucleotide phosphate  (cytosol)
   Genes: ERR1204040.contigs.RAST.CDS.873 or ERR1204040.contigs.RAST.CDS.1625 or ERR1204040.contigs.RAST.CDS.136 or ERR1204040.contigs.RAST.CDS.560

73. 8-methyl-nonanoyl-ACPmalonyl-[acyl-carrier-protein] C-acyltransferase (decarboxylating) (3OAS8M9), EC 2.3.1.41
   8-methyl-nonanoyl-ACP + proton + Malonyl-[acyl-carrier protein] → 10-methyl-3-oxo-undecanoyl-ACP + acyl carrier protein + Carbon dioxide  (cytosol)
   Genes: ERR1204040.contigs.RAST.CDS.2296 and (ERR1204040.contigs.RAST.CDS.877 or ERR1204040.contigs.RAST.CDS.2299)

74. 10-methyl-3-oxo-undecanoyl-ACPNADP+ oxidoreductase (3OAR10M11), EC 1.1.1.100
   10-methyl-3-oxo-undecanoyl-ACP + proton + Nicotinamide adenine dinucleotide phosphate - reduced ⇌ 10-methyl-3-hydroxy-undecanoyl-ACP + Nicotinamide adenine dinucleotide phosphate  (cytosol)
   Genes: ERR1204040.contigs.RAST.CDS.1625 or ERR1204040.contigs.RAST.CDS.873 or ERR1204040.contigs.RAST.CDS.136 or ERR1204040.contigs.RAST.CDS.560

75. 3-hydroxyacyl-CoA ((R)-3-hydroxybutanoyl-CoA) (ECOAH1R), EC 4.2.1.55
   (R)-3-hydroxybutanoyl-CoA(4-) ⇌ crotonoyl-CoA(4-) + Water  (cytosol)
   Genes: ERR1204040.contigs.RAST.CDS.2591

76. 3-hydroxyacyl-CoA dehydratase (3-hydroxybutanoyl-CoA) (ECOAH1), EC 4.2.1.17
   (S)-3-hydroxybutanoyl-CoA(4-) ⇌ crotonoyl-CoA(4-) + Water  (cytosol)

77. Fatty-Acid- Coenzyme A Ligase (Tetradecanoate) (FACOAL140i), EC 6.2.1.3
   ATP + Coenzyme A + tetradecanoate (n-C14:0) → AMP + Diphosphate + Tetradecanoyl-CoA (n-C14:0CoA)  (cytosol)
   Genes: ERR1204040.contigs.RAST.CDS.1100 or ERR1204040.contigs.RAST.CDS.2012 or ERR1204040.contigs.RAST.CDS.2768

78. C160 Fatty Acid Activation (FACOAL160i), EC 6.2.1.3
   ATP + Coenzyme A + Hexadecanoate (n-C16:0) → AMP + Palmitoyl-CoA (n-C16:0CoA) + Diphosphate  (cytosol)
   Genes: ERR1204040.contigs.RAST.CDS.2012 or ERR1204040.contigs.RAST.CDS.1100 or ERR1204040.contigs.RAST.CDS.2768

79. Fatty-Acid- Coenzyme A Ligase (Hexadecenoate) (FACOAL161)
   ATP + Coenzyme A + Hexadecenoate (n-C16:1) ⇌ AMP + Hexadecenoyl-CoA (n-C16:1CoA) + Diphosphate  (cytosol)
   Genes: ERR1204040.contigs.RAST.CDS.2012 or ERR1204040.contigs.RAST.CDS.1100 or ERR1204040.contigs.RAST.CDS.2768

80. C180 Fatty Acid Activation (FACOAL180i), EC 6.2.1.3
   ATP + Coenzyme A + octadecanoate (n-C18:0) → AMP + Diphosphate + Stearoyl-CoA (n-C18:0CoA)  (cytosol)
   Genes: ERR1204040.contigs.RAST.CDS.2768 or ERR1204040.contigs.RAST.CDS.1100 or ERR1204040.contigs.RAST.CDS.2012

81. C181 Fatty Acid Activation (FACOAL181i), EC 6.2.1.3
   ATP + Coenzyme A + octadecenoate (n-C18:1) → AMP + Octadecenoyl-CoA (n-C18:1CoA) + Diphosphate  (cytosol)
   Genes: ERR1204040.contigs.RAST.CDS.1100 or ERR1204040.contigs.RAST.CDS.2012 or ERR1204040.contigs.RAST.CDS.2768

82. fatty-acid--CoA ligase (ANTEISO15) (FACOALAI15), EC 6.2.1.3
   ATP + Coenzyme A + Fatty acid (Anteiso-C15:0) ⇌ fa4coa,Anteiso-C15:0 CoA Anteisopentadecanoyl-CoA + AMP + Diphosphate  (cytosol)
   Genes: ERR1204040.contigs.RAST.CDS.2768 or ERR1204040.contigs.RAST.CDS.1100 or ERR1204040.contigs.RAST.CDS.2012

83. fatty-acid--CoA ligase (ANTEISO17) (FACOALAI17), EC 6.2.1.3
   ATP + Coenzyme A + Fatty acid (Anteiso-C17:0) ⇌ fa12coa,Anteiso-C17:0 CoA Anteisoheptadecanoyl-CoA + AMP + Diphosphate  (cytosol)
   Genes: ERR1204040.contigs.RAST.CDS.2768 or ERR1204040.contigs.RAST.CDS.1100 or ERR1204040.contigs.RAST.CDS.2012

84. fatty-acid--CoA ligase (ISO14) (FACOALI14), EC 6.2.1.3
   ATP + Coenzyme A + Fatty acid (Iso-C14:0) ⇌ AMP + fa1coa,Iso-C14:0 CoA Isotetradecanoyl-CoA + Diphosphate  (cytosol)
   Genes: ERR1204040.contigs.RAST.CDS.1100 or ERR1204040.contigs.RAST.CDS.2012 or ERR1204040.contigs.RAST.CDS.2768

85. fatty-acid--CoA ligase (ISO15) (FACOALI15), EC 6.2.1.3
   ATP + Coenzyme A + Fatty acid (Iso-C15:0) ⇌ AMP + fa3coa,Iso-C15:0 CoA Isopentadecanoyl-CoA + Diphosphate  (cytosol)
   Genes: ERR1204040.contigs.RAST.CDS.2768 or ERR1204040.contigs.RAST.CDS.2012 or ERR1204040.contigs.RAST.CDS.1100

86. fatty-acid--CoA ligase (ISO16) (FACOALI16), EC 6.2.1.3
   ATP + Coenzyme A + Fatty acid (iso-C16:0) ⇌ AMP + fa6coa,Iso-C16:0 CoA Isohexadecanoyl-CoA + Diphosphate  (cytosol)
   Genes: ERR1204040.contigs.RAST.CDS.1100 or ERR1204040.contigs.RAST.CDS.2012 or ERR1204040.contigs.RAST.CDS.2768

87. fatty-acid--CoA ligase (ISO17) (FACOALI17), EC 6.2.1.3
   ATP + Coenzyme A + Fatty acid (Iso-C17:0) ⇌ AMP + fa11coa, Iso-C17:0 CoA Isoheptadecanoyl-CoA + Diphosphate  (cytosol)
   Genes: ERR1204040.contigs.RAST.CDS.2012 or ERR1204040.contigs.RAST.CDS.1100 or ERR1204040.contigs.RAST.CDS.2768

88. 3-hydroxyacyl-CoA dehydrogenase (acetoacetyl-CoA) (HACD1), EC 1.1.1.35
   Acetoacetyl-CoA + proton + Nicotinamide adenine dinucleotide - reduced ⇌ (S)-3-hydroxybutanoyl-CoA(4-) + Nicotinamide adenine dinucleotide  (cytosol)
   Genes: ERR1204040.contigs.RAST.CDS.2590 and unknown gene

89. 3-hydroxyacyl-CoA dehydrogenase (3-oxohexanoyl-CoA) (HACD2), EC 1.1.1.35
   3-Oxohexanoyl-CoA + proton + Nicotinamide adenine dinucleotide - reduced ⇌ (S)-3-Hydroxyhexanoyl-CoA + Nicotinamide adenine dinucleotide  (cytosol)
   Genes: unknown gene and ERR1204040.contigs.RAST.CDS.2590

90. 3-hydroxyacyl-CoA dehydrogenase (3-oxooctanoyl-CoA) (HACD3), EC 1.1.1.35
   3-Oxooctanoyl-CoA + proton + Nicotinamide adenine dinucleotide - reduced ⇌ (S)-3-Hydroxyoctanoyl-CoA + Nicotinamide adenine dinucleotide  (cytosol)
   Genes: unknown gene and ERR1204040.contigs.RAST.CDS.2590

91. 3-hydroxyacyl-CoA dehydrogenase (3-oxodecanoyl-CoA) (HACD4), EC 1.1.1.35
   3-Oxodecanoyl-CoA + proton + Nicotinamide adenine dinucleotide - reduced ⇌ (S)-3-Hydroxydecanoyl-CoA + Nicotinamide adenine dinucleotide  (cytosol)
   Genes: unknown gene and ERR1204040.contigs.RAST.CDS.2590

92. 3-hydroxyacyl-CoA dehydrogenase (3-oxododecanoyl-CoA) (HACD5), EC 1.1.1.35
   3-Oxododecanoyl-CoA + proton + Nicotinamide adenine dinucleotide - reduced ⇌ (S)-3-Hydroxydodecanoyl-CoA + Nicotinamide adenine dinucleotide  (cytosol)
   Genes: unknown gene and ERR1204040.contigs.RAST.CDS.2590

93. 3-hydroxyacyl-CoA dehydrogenase (3-oxotetradecanoyl-CoA) (HACD6), EC 1.1.1.35
   3-Oxotetradecanoyl-CoA + proton + Nicotinamide adenine dinucleotide - reduced ⇌ (S)-3-Hydroxytetradecanoyl-CoA + Nicotinamide adenine dinucleotide  (cytosol)
   Genes: unknown gene and ERR1204040.contigs.RAST.CDS.2590

94. 3-hydroxyacyl-CoA dehydrogenase (3-oxohexadecanoyl-CoA) (HACD7), EC 1.1.1.35
   3-oxopalmitoyl-CoA(4-) + proton + Nicotinamide adenine dinucleotide - reduced ⇌ (S)-3-Hydroxyhexadecanoyl-CoA + Nicotinamide adenine dinucleotide  (cytosol)
   Genes: ERR1204040.contigs.RAST.CDS.2590 and unknown gene

95. 3-hydroxyacyl-CoA dehydrogenase (2-Methylacetoacetyl-CoA) (HACD9), EC 1.1.1.35
   (2S,3S)-3-hydroxy-2-methylbutanoyl-CoA(4-) + Nicotinamide adenine dinucleotide ⇌ 2-methylacetoacetyl-CoA(4-) + proton + Nicotinamide adenine dinucleotide - reduced  (cytosol)
   Genes: unknown gene and ERR1204040.contigs.RAST.CDS.2590

96. 3-hydroxyadipyl-CoA dehydrogenase (NADH) (HADPCOADH3), EC 1.1.1.35
   (3S)-3-Hydroxyadipyl-CoA + Nicotinamide adenine dinucleotide → proton + Nicotinamide adenine dinucleotide - reduced + 3-Oxoadipyl-CoA  (cytosol)
   Genes: ERR1204040.contigs.RAST.CDS.2590 and unknown gene

97. beta-ketoacyl-ACP synthase (KAS14), EC 2.3.1.41
   Acetyl-ACP + proton + Malonyl-[acyl-carrier protein] → acyl carrier protein + Acetoacetyl-ACP + Carbon dioxide  (cytosol)
   Genes: ERR1204040.contigs.RAST.CDS.2296 and (ERR1204040.contigs.RAST.CDS.2299 or ERR1204040.contigs.RAST.CDS.877)

98. 3-oxoacyl-[acyl-carrier-protein] reductase (n-C4:0) (3OAR40), EC 1.1.1.100
   Acetoacetyl-ACP + proton + Nicotinamide adenine dinucleotide phosphate - reduced ⇌ (3R)-3-Hydroxyacyl-[acyl-carrier protein] + Nicotinamide adenine dinucleotide phosphate  (cytosol)
   Genes: ERR1204040.contigs.RAST.CDS.1625 or ERR1204040.contigs.RAST.CDS.873 or ERR1204040.contigs.RAST.CDS.560 or ERR1204040.contigs.RAST.CDS.136

Genes: ERR1204040.contigs.RAST.CDS.1625, ERR1204040.contigs.RAST.CDS.873, ERR1204040.contigs.RAST.CDS.136, ERR1204040.contigs.RAST.CDS.560, ERR1204040.contigs.RAST.CDS.2296, ERR1204040.contigs.RAST.CDS.2299, ERR1204040.contigs.RAST.CDS.877, ERR1204040.contigs.RAST.CDS.2591, ERR1204040.contigs.RAST.CDS.1100, ERR1204040.contigs.RAST.CDS.2012, ERR1204040.contigs.RAST.CDS.2768, ERR1204040.contigs.RAST.CDS.2590